tRNA modification in Lawsonia intracellularis N343

Genome GCF_000331715.1 (Thermodesulfobacteriota); 35 of 67 orthologous groups present.

- DusA, tRNA-dihydrouridine synthase (COG0042; EC 1.3.1.91): LAW_RS04190 (WP_011526851.1, 330 aa)
  (1) 5,6-dihydrouridine(20) in tRNA + NADP(+) = uridine(20) in tRNA + NADPH + H(+). (2) 5,6-dihydrouridine(20) in tRNA + NAD(+) = uridine(20) in tRNA + NADH + H(+)
- MiaA, tRNA A37 N6-isopentenylltransferase MiaA (COG0324; EC 2.5.1.75): LAW_RS01560 (WP_011526366.1, 303 aa)
  adenosine(37) in tRNA + dimethylallyl diphosphate = N(6)-dimethylallyladenosine(37) in tRNA + diphosphate
- MiaB, tRNA A37 methylthiotransferase MiaB (COG0621; EC 2.8.4.3): LAW_RS01710 (WP_011526393.1, 436 aa), LAW_RS03715 (WP_011526761.1, 440 aa), LAW_RS04485 (WP_011526904.1, 457 aa)
  N(6)-dimethylallyladenosine(37) in tRNA + (sulfur carrier)-SH + AH2 + 2 S-adenosyl-L-methionine = 2-methylsulfanyl-N(6)-dimethylallyladenosine(37) in tRNA + (sulfur carrier)-H + 5'-deoxyadenosine + L-methionine + A + S-adenosyl-L-homocysteine + 2 H(+)
- TsaB, tRNA A37 threonylcarbamoyladenosine modification protein TsaB (COG1214): LAW_RS02135 (WP_011526473.1, 264 aa)
- TsaC, tRNA A37 threonylcarbamoyladenosine synthetase subunit TsaC/SUA5/YrdC (COG0009; EC 2.7.7.87): LAW_RS04850 (WP_011526972.1, 210 aa)
  L-threonine + hydrogencarbonate + ATP = L-threonylcarbamoyladenylate + diphosphate + H2O
- TsaD, tRNA A37 threonylcarbamoyltransferase TsaD (COG0533; EC 2.3.1.234): LAW_RS02035 (WP_011526453.1, 355 aa)
  L-threonylcarbamoyladenylate + adenosine(37) in tRNA = N(6)-L-threonylcarbamoyladenosine(37) in tRNA + AMP + H(+)
- TsaE, tRNA A37 threonylcarbamoyladenosine biosynthesis protein TsaE (COG0802): LAW_RS05485 (WP_172633679.1, 196 aa)
- TcdA, tRNA A37 threonylcarbamoyladenosine dehydratase (COG1179): LAW_RS02770 (WP_011526590.1, 206 aa)
- TrmD, tRNA G37 N-methylase TrmD (COG0336; EC 2.1.1.228): LAW_RS01235 (WP_015353699.1, 433 aa)
  guanosine(37) in tRNA + S-adenosyl-L-methionine = N(1)-methylguanosine(37) in tRNA + S-adenosyl-L-homocysteine + H(+)
- MnmA, tRNA U34 2-thiouridine synthase MnmA/TrmU, contains the PP-loop ATPase domain (COG0482; EC 2.8.1.13): LAW_RS01130 (WP_011526285.1, 352 aa), LAW_RS03605 (WP_015353760.1, 356 aa)
  S-sulfanyl-L-cysteinyl-[protein] + uridine(34) in tRNA + AH2 + ATP = 2-thiouridine(34) in tRNA + L-cysteinyl-[protein] + A + AMP + diphosphate + H(+)
- MnmE, tRNA U34 5-carboxymethylaminomethyl modifying GTPase MnmE/TrmE (COG0486): LAW_RS05875 (WP_011527155.1, 459 aa)
- MnmG, tRNA U34 5-carboxymethylaminomethyl modifying enzyme MnmG/GidA (COG0445): LAW_RS05175 (WP_011527029.1, 622 aa)
- PcnB, tRNA nucleotidyltransferase/poly(A) polymerase (COG0617; EC 2.7.7.72): LAW_RS01335 (WP_172633678.1, 581 aa)
  a tRNA precursor + 2 CTP + ATP = a tRNA with a 3' CCA end + 3 diphosphate
- QueA, S-adenosylmethionine:tRNA-ribosyltransferase-isomerase (queuine synthetase) (COG0809; EC 2.4.99.17): LAW_RS04300 (WP_011526872.1, 366 aa)
  7-aminomethyl-7-carbaguanosine(34) in tRNA + S-adenosyl-L-methionine = epoxyqueuosine(34) in tRNA + adenine + L-methionine + 2 H(+)
- QueC, 7-cyano-7-deazaguanine synthase (queuosine biosynthesis) (COG0603; EC 6.3.4.20): LAW_RS04365 (WP_011526883.1, 238 aa)
  7-carboxy-7-carbaguanine + NH4(+) + 2 ATP = 7-cyano-7-carbaguanine + 2 AMP + 2 diphosphate + 2 H(+)
- QueD, 6-pyruvoyl-tetrahydropterin synthase (COG0720; EC 4.1.2.50): LAW_RS01440 (WP_011526340.1, 126 aa)
  7,8-dihydroneopterin 3'-triphosphate + H2O = 6-carboxy-5,6,7,8-tetrahydropterin + triphosphate + acetaldehyde + 2 H(+)
- QueE, 7-carboxy-7-deazaguanine synthase NrdG/QueE (COG0602; EC:4.3.99.3): LAW_RS04360 (WP_011526882.1, 212 aa)
  6-carboxy-5,6,7,8-tetrahydropterin + H(+) = 7-carboxy-7-carbaguanine + NH4(+)
- QueFC, NADPH-dependent 7-cyano-7-deazaguanine reductase QueF, C-terminal domain (COG0780; EC 1.7.1.13): LAW_RS00500 (WP_011526172.1, 169 aa)
  7-aminomethyl-7-carbaguanine + 2 NADP(+) = 7-cyano-7-carbaguanine + 2 NADPH + 3 H(+)
- Gcd14, tRNA A58 N-methylase Trm61 (COG2519; EC 2.1.1.220): LAW_RS01975 (WP_011526442.1, 289 aa)
  adenosine(58) in tRNA + S-adenosyl-L-methionine = N(1)-methyladenosine(58) in tRNA + S-adenosyl-L-homocysteine + H(+)
- SpoU, tRNA G18 (ribose-2'-O)-methylase SpoU (COG0566; EC 2.1.1.34): LAW_RS00305 (WP_011526137.1, 290 aa), LAW_RS01965 (WP_011526440.1, 196 aa)
  guanosine(18) in tRNA + S-adenosyl-L-methionine = 2'-O-methylguanosine(18) in tRNA + S-adenosyl-L-homocysteine + H(+)
- TadA, tRNA(Arg) A34 adenosine deaminase TadA (COG0590; EC 3.5.4.33): LAW_RS01895 (WP_015353722.1, 170 aa)
  adenosine(34) in tRNA + H2O + H(+) = inosine(34) in tRNA + NH4(+)
- RluF, tRNA(Tyr)-35 pseudouridylate synthase RluF (COG1187): LAW_RS04735 (WP_011526951.1, 270 aa)
- Tgt, Queuine/archaeosine tRNA-ribosyltransferase (COG0343; EC 2.4.2.29): LAW_RS05050 (WP_011527011.1, 371 aa)
  7-aminomethyl-7-carbaguanine + guanosine(34) in tRNA = 7-aminomethyl-7-carbaguanosine(34) in tRNA + guanine
- TilS, tRNA(Ile)-lysidine synthase TilS/MesJ or tRNA-C32 2-thiocytidine synthase TtcA (COG0037; EC 6.3.4.19;EC 2.8.1.-): LAW_RS02250 (WP_011526494.1, 341 aa)
  cytidine(34) in tRNA(Ile2) + L-lysine + ATP = lysidine(34) in tRNA(Ile2) + AMP + diphosphate + H(+)
- Trm4, tRNA-C34 or C48 C5-methylase Trm4/Trm9 (COG0144; EC:2.1.1.229;EC 2.1.1.-): LAW_RS04610 (WP_011526927.1, 423 aa), LAW_RS04775 (WP_011526959.1, 447 aa)
  5-(carboxymethyl)uridine(34) in tRNA + S-adenosyl-L-methionine = 5-(2-methoxy-2-oxoethyl)uridine(34) in tRNA + S-adenosyl-L-homocysteine
- Trm7, tRNA-C32/G34 (ribose-2'-O)-methylase Trm7 (COG0293; EC 2.1.1.205): LAW_RS01505 (WP_011526355.1, 200 aa)
  cytidine(32)/guanosine(34) in tRNA + 2 S-adenosyl-L-methionine = 2'-O-methylcytidine(32)/2'-O-methylguanosine(34) in tRNA + 2 S-adenosyl-L-homocysteine + 2 H(+)
- TrmA, tRNA/tmRNA/rRNA uracil-C5-methylase, TrmA/RlmC/RlmD family (COG2265; EC 2.1.1.35;EC 2.1.1.189;EC 2.1.1.190): LAW_RS03175 (WP_223604190.1, 463 aa)
  uridine(54) in tRNA + S-adenosyl-L-methionine = 5-methyluridine(54) in tRNA + S-adenosyl-L-homocysteine + H(+); uridine(747) in 23S rRNA + S-adenosyl-L-methionine = 5-methyluridine(747) in 23S rRNA + S-adenosyl-L-homocysteine + H(+); uridine(1939) in 23S rRNA + S-adenosyl-L-methionine = 5-methyluridine(1939) in 23S rRNA + S-adenosyl-L-homocysteine + H(+)
- TrmFO, Folate-dependent tRNA-U54 methylase TrmFO/GidA (COG1206; EC 2.1.1.74): LAW_RS04630 (WP_011526931.1, 445 aa)
  (1) uridine(54) in tRNA + (6R)-5,10-methylene-5,6,7,8-tetrahydrofolate + NADH + H(+) = 5-methyluridine(54) in tRNA + (6S)-5,6,7,8-tetrahydrofolate + NAD(+). (2) uridine(54) in tRNA + (6R)-5,10-methylene-5,6,7,8-tetrahydrofolate + NADPH + H(+) = 5-methyluridine(54) in tRNA + (6S)-5,6,7,8-tetrahydrofolate + NADP(+)
- Dcm, tRNA-C38 C5-methylase DNMT2/TRDMT1 (COG0270; EC 2.1.1.204): LAW_RS02140 (WP_015353729.1, 348 aa)
  cytidine(38) in tRNA + S-adenosyl-L-methionine = 5-methylcytidine(38) in tRNA + S-adenosyl-L-homocysteine + H(+)
- CmoM, tRNA-U34 5-carboxymethoxyuridine methylase CmoM (COG2227; EC:2.1.1.-): LAW_RS00475 (WP_011526167.1, 243 aa), LAW_RS06555 (WP_011527279.1, 252 aa), LAW_RS06560 (WP_015353844.1, 249 aa), LAW_RS06690 (WP_011527304.1, 338 aa)
- TapT, tRNA-U47 aminocarboxypropyltransferase TapT (COG1187; EC:2.5.1.25): LAW_RS04735 (WP_011526951.1, 270 aa)
  a uridine in tRNA + S-adenosyl-L-methionine = a 3-[(3S)-3-amino-3-carboxypropyl]uridine in tRNA + S-methyl-5'-thioadenosine + H(+)
- TrmL, tRNA(Leu) C34 or U34 (ribose-2'-O)-methylase TrmL, contains SPOUT domain (COG0219; EC 2.1.1.207): LAW_RS06160 (WP_011527209.1, 153 aa)
  (1) cytidine(34) in tRNA + S-adenosyl-L-methionine = 2'-O-methylcytidine(34) in tRNA + S-adenosyl-L-homocysteine + H(+). (2) 5-carboxymethylaminomethyluridine(34) in tRNA(Leu) + S-adenosyl-L-methionine = 5-carboxymethylaminomethyl-2'-O-methyluridine(34) in tRNA(Leu) + S-adenosyl-L-homocysteine + H(+)
- TruA, tRNA-U38,U39,U40 pseudouridine synthase TruA (COG0101; EC 5.4.99.12): LAW_RS05815 (WP_011527145.1, 257 aa)
  uridine(38/39/40) in tRNA = pseudouridine(38/39/40) in tRNA
- TruB, tRNA-U55 pseudouridine synthase TruB (COG0130; EC 5.4.99.25): LAW_RS05490 (WP_011527088.1, 298 aa)
  uridine(55) in tRNA = pseudouridine(55) in tRNA
- Tyw1, Wyosine [tRNA(Phe)-imidazoG37] synthetase (COG0731; EC 4.1.3.44): LAW_RS06745 (WP_041817113.1, 75 aa)
  N(1)-methylguanosine(37) in tRNA(Phe) + pyruvate + S-adenosyl-L-methionine = 4-demethylwyosine(37) in tRNA(Phe) + 5'-deoxyadenosine + L-methionine + CO2 + H2O
Not found in this genome: MiaE (COG4445), Bud32 (COG3642), Pcc1 (COG2892), Trm11 (COG1041), TrmB (COG0220), MnmC (COG4121), QueG (COG1600), CCA1 (COG1746), Cgi121 (COG1617), Pus10 (COG1258), SEN2 (COG1676), SelU (COG2603), Tan1 (COG1818), Thg1 (COG4021), TiaS (COG1571), TmcA (COG1444), TmcAL (COG1323), Trl1 (COG5324), Trm5 (COG2520), TrmJ (COG0565), CmoB (COG0500), TrmK (COG2384), TrmN6 (COG4123), TrmO (COG1720), TrmR (COG4122), TrmY (COG1901), Trm1 (COG1867), Trm10 (COG2419), Trm14 (COG0116), TruD (COG0585), Tyw3 (COG1590),  (COG2117)
